Pathway: Biosynthesis of siderophore group nonribosomal peptides - Amycolatopsis acidiphila
KEGG pathway aacd01053
Organism: Amycolatopsis acidiphila (Prokaryotes > Bacteria > Actinomycetota > Amycolatopsis)
Derived from the reference map by orthology, which does not show that the pathway is active here.
Class: Metabolism > Metabolism of terpenoids and polyketides

[Reactions]
* Chorismate <=> Isochorismate (R01717, EC 5.4.4.2). Catalysed by isochorismate synthase: LWP59_35250.
* 2,3-Dihydroxybenzoate => Enterochelin. 6 ATP + 3 2,3-Dihydroxybenzoate + 3 L-Serine <=> Enterochelin + 6 AMP + 6 Diphosphate (R07644, EC 6.3.2.14). Catalysed by 2,3-dihydroxybenzoate---[aryl-carrier protein] ligase: LWP59_02795.
* Isochorismate => Salicylate. Isochorismate <=> Salicylate + Pyruvate (R06602, EC 4.2.99.21). Catalysed by salicylate synthetase: LWP59_02780.

[Other genes on the map]
* LWP59_02830: amino acid adenylation domain-containing protein [K04788]
